Organism: Zea mays
Source: MapMan bin assignment (MapMan store resource 537)

Genes assigned to this bin (1):
- LOC100191330 (uncharacterized LOC100191330)

MapMan bin: RNA biosynthesis > DNA-dependent RNA polymerase complexes > RNA polymerase IV complex > subunit NRPD4
Identifier: 15.1.4.4
Parent bin: RNA biosynthesis > DNA-dependent RNA polymerase complexes > RNA polymerase IV complex
